Pathway: Riboflavin metabolism - Modestobacter italicus
KEGG pathway mmar00740
Organism: Modestobacter italicus (Prokaryotes > Bacteria > Actinomycetota > Modestobacter)
Genes are placed on KEGG's reference pathway by orthology. The organism may not use every step.
Class: Metabolism > Metabolism of cofactors and vitamins

## Riboflavin biosynthesis, plants and bacteria, GTP => riboflavin/FMN/FAD (module M00125, partly present)
1. GTP => 2,5-Diamino-6-(5-phospho-D-ribosylamino)pyrimidin-4(3H)-one. GTP + 4 H2O <=> Formate + 2,5-Diamino-6-(5-phospho-D-ribosylamino)pyrimidin-4(3H)-one + 2 Orthophosphate (R00425, EC 3.5.4.25). Catalysed by 3,4-dihydroxy 2-butanone 4-phosphate synthase / GTP cyclohydrolase II: ribBA (MODMU_3298).
2. 2,5-Diamino-6-(5-phospho-D-ribosylamino)pyrimidin-4(3H)-one => 5-Amino-6-(5'-phosphoribosylamino)uracil. 2,5-Diamino-6-(5-phospho-D-ribosylamino)pyrimidin-4(3H)-one + H2O <=> 5-Amino-6-(5'-phosphoribosylamino)uracil + Ammonia (R03459, EC 3.5.4.26). Catalysed by diaminohydroxyphosphoribosylaminopyrimidine deaminase / 5-amino-6-(5-phosphoribosylamino)uracil reductase: ribD (MODMU_3300).
3. 5-Amino-6-(5'-phosphoribosylamino)uracil => 5-Amino-6-(5'-phospho-D-ribitylamino)uracil. 5-Amino-6-(5'-phospho-D-ribitylamino)uracil + NADP+ <=> 5-Amino-6-(5'-phosphoribosylamino)uracil + NADPH + H+ (R03458, EC 1.1.1.193). Catalysed by diaminohydroxyphosphoribosylaminopyrimidine deaminase / 5-amino-6-(5-phosphoribosylamino)uracil reductase: ribD.
4. 5-Amino-6-(5'-phospho-D-ribitylamino)uracil => 5-Amino-6-(1-D-ribitylamino)uracil. Reaction R07280. No gene is listed for this step.
5. New starting compound: D-Ribulose 5-phosphate => L-3,4-Dihydroxybutan-2-one 4-phosphate. D-Ribulose 5-phosphate <=> L-3,4-Dihydroxybutan-2-one 4-phosphate + Formate (R07281, EC 4.1.99.12). Catalysed by 3,4-dihydroxy 2-butanone 4-phosphate synthase / GTP cyclohydrolase II: ribBA.
6. 5-Amino-6-(1-D-ribitylamino)uracil + L-3,4-Dihydroxybutan-2-one 4-phosphate => 6,7-Dimethyl-8-(D-ribityl)lumazine. 5-Amino-6-(1-D-ribitylamino)uracil + L-3,4-Dihydroxybutan-2-one 4-phosphate <=> 6,7-Dimethyl-8-(D-ribityl)lumazine + 2 H2O + Orthophosphate (R04457, EC 2.5.1.78). Catalysed by 6,7-dimethyl-8-ribityllumazine synthase: ribH (MODMU_3297).
7. 6,7-Dimethyl-8-(D-ribityl)lumazine => Riboflavin. 2 6,7-Dimethyl-8-(D-ribityl)lumazine <=> Riboflavin + 5-Amino-6-(1-D-ribitylamino)uracil (R00066, EC 2.5.1.9). Catalysed by riboflavin synthase: ribE (MODMU_3299).
8. Riboflavin => FMN. ATP + Riboflavin <=> ADP + FMN (R00549, EC 2.7.1.26). Catalysed by riboflavin kinase / FMN adenylyltransferase: ribF (MODMU_4365).
9. FMN => FAD. ATP + FMN <=> Diphosphate + FAD (R00161, EC 2.7.7.2). Catalysed by riboflavin kinase / FMN adenylyltransferase: ribF.

## Further reactions
  FMN => Reduced FMN. Reduced FMN + NADP+ <=> FMN + NADPH + H+ (R05706, EC 1.5.1.38). Catalysed by FMN reductase: MODMU_2121, MODMU_2147.
  Prenol => Dimethylallyl phosphate. Prenol + ATP <=> Dimethylallyl phosphate + ADP (R12897, EC 2.7.1.-). Catalysed by hydroxyethylthiazole kinase: thiM (MODMU_5554).
